Glycerolipid metabolism - Borreliella burgdorferi ZS7
KEGG pathway bbz00561
Organism: Borreliella burgdorferi ZS7 (Prokaryotes > Bacteria > Spirochaetota > Borreliella)
Projected from a reference pathway through KEGG orthologs, so not all of it need apply to this organism.
Class: Metabolism > Lipid metabolism

[Reactions]
- sn-Glycerol 3-phosphate => 1-Acyl-sn-glycerol 3-phosphate. sn-Glycerol 3-phosphate + Acyl-CoA <=> 1-Acyl-sn-glycerol 3-phosphate + CoA (R00851, EC 2.3.1.15). Catalysed by glycerol-3-phosphate O-acyltransferase: BbuZS7_0331.
- 1-Acyl-sn-glycerol 3-phosphate => Phosphatidate. Phosphatidate + CoA <=> 1-Acyl-sn-glycerol 3-phosphate + Acyl-CoA (R02241, EC 2.3.1.51). Catalysed by 1-acyl-sn-glycerol-3-phosphate acyltransferase: BbuZS7_0037.
- Glycerol => sn-Glycerol 3-phosphate. ATP + Glycerol <=> ADP + sn-Glycerol 3-phosphate (R00847, EC 2.7.1.30). Catalysed by glycerol kinase: glpK (BbuZS7_0246).
- 1,2-Diacyl-sn-glycerol => 1,2-Diacyl-3-alpha-D-glucosyl-sn-glycerol. UDP-glucose + 1,2-Diacyl-sn-glycerol <=> UDP + 1,2-Diacyl-3-alpha-D-glucosyl-sn-glycerol (R10850, EC 2.4.1.337). Catalysed by 1,2-diacylglycerol 3-alpha-glucosyltransferase: BbuZS7_0461.
